Pyruvate metabolism - Spiroplasma mirum ATCC 29335 SMCA
KEGG pathway smia00620
Organism: Spiroplasma mirum ATCC 29335 SMCA (Prokaryotes > Bacteria > Mycoplasmatota > Spiroplasma)
Genes are placed on KEGG's reference pathway by orthology. The organism may not use every step.
Class: Metabolism > Carbohydrate metabolism

## Pyruvate oxidation, pyruvate => acetyl-CoA (module M00307, complete in this genome)
(1) Pyruvate + Thiamin diphosphate => 2-(alpha-Hydroxyethyl)thiamine diphosphate. Pyruvate + Thiamin diphosphate <=> 2-(alpha-Hydroxyethyl)thiamine diphosphate + CO2 (R00014, EC 1.2.4.1). Catalysed by pyruvate dehydrogenase E1 component subunit alpha: P344_01940; pyruvate dehydrogenase E1 component subunit beta: P344_01945.
(2) 2-(alpha-Hydroxyethyl)thiamine diphosphate + Enzyme N6-(lipoyl)lysine <=> [Dihydrolipoyllysine-residue acetyltransferase] S-acetyldihydrolipoyllysine + Thiamin diphosphate (R03270, EC 1.2.4.1). Catalysed by pyruvate dehydrogenase E1 component subunit alpha: P344_01940; pyruvate dehydrogenase E1 component subunit beta: P344_01945.
(3) [Dihydrolipoyllysine-residue acetyltransferase] S-acetyldihydrolipoyllysine <=> Acetyl-CoA + Enzyme N6-(dihydrolipoyl)lysine. Acetyl-CoA + Enzyme N6-(dihydrolipoyl)lysine <=> CoA + [Dihydrolipoyllysine-residue acetyltransferase] S-acetyldihydrolipoyllysine (R02569, EC 2.3.1.12). Catalysed by pyruvate dehydrogenase E2 component (dihydrolipoyllysine-residue acetyltransferase): P344_01950.
- Alternative to steps 1-3: Pyruvate => Acetyl-CoA. Pyruvate + CoA + NAD+ <=> Acetyl-CoA + CO2 + NADH + H+ (R00209, EC 1.2.1.104). Catalysed by pyruvate dehydrogenase E1 component subunit alpha: P344_01940; pyruvate dehydrogenase E1 component subunit beta: P344_01945; dihydrolipoyl dehydrogenase: P344_01955; pyruvate dehydrogenase E2 component (dihydrolipoyllysine-residue acetyltransferase): P344_01950.
(4) Enzyme N6-(dihydrolipoyl)lysine <=> Enzyme N6-(lipoyl)lysine. Enzyme N6-(dihydrolipoyl)lysine + NAD+ <=> Enzyme N6-(lipoyl)lysine + NADH + H+ (R07618, EC 1.8.1.4). Catalysed by dihydrolipoyl dehydrogenase: P344_01955.

## Phosphate acetyltransferase-acetate kinase pathway, acetyl-CoA => acetate (module M00579, complete in this genome)
(1) Acetyl-CoA <=> Acetyl phosphate. Acetyl-CoA + Orthophosphate <=> CoA + Acetyl phosphate (R00230, EC 2.3.1.8). Catalysed by phosphate acetyltransferase: P344_05575.
(2) Acetyl phosphate <=> Acetate. ATP + Acetate <=> ADP + Acetyl phosphate (R00315, EC 2.7.2.1). Catalysed by acetate kinase: P344_05570.

## Further reactions
- Phosphoenolpyruvate => Pyruvate. ATP + Pyruvate <=> ADP + Phosphoenolpyruvate (R00200, EC 2.7.1.40). Catalysed by pyruvate kinase: P344_04160.
- Phosphoenolpyruvate => Pyruvate. Nucleoside triphosphate + Pyruvate <=> NDP + Phosphoenolpyruvate (R02320, EC 2.7.1.40). Catalysed by pyruvate kinase: P344_04160.
- (R)-S-Lactoylglutathione => (R)-Lactate. (R)-S-Lactoylglutathione + H2O <=> Glutathione + (R)-Lactate (R01736, EC 3.1.2.6). Catalysed by hydroxyacylglutathione hydrolase: P344_06850.

## Modules complete in this genome
- Phosphate acetyltransferase-acetate kinase pathway, acetyl-CoA => acetate (M00579)
- Pyruvate oxidation, pyruvate => acetyl-CoA (M00307)
